KBase model GCF_000006175.1: Cofactor and Prosthetic Group Biosynthesis
Organism: Methanococcus voltae A3
4 reactions and 4 genes.
The model file names no subsystems; reactions are grouped by the subsystem or pathway that their identifiers have in BiGG, VMH, KEGG or MetaCyc, so a group may be only a fragment of its pathway.

- S-Adenosyl-L-methionine + S + Dethiobiotin → L-Methionine + H+ + BIOT + 5'-Deoxyadenosine in the cytosol. Biotin synthase (EC 2.8.1.6), encoded by MVOL_RS03550.
- ATP + L-Tyrosine + L-Cysteine + 1-deoxy-D-xylulose5-phosphate → H2O + CO2 + PPi + AMP + L-Alanine + 2 H+ + 4-Methyl-5--2-phosphoethyl-thiazole + 4-Hydroxy-benzylalcohol in the cytosol. thiazole phosphate synthesis, encoded by MVOL_RS00150 and MVOL_RS00445.
- S-Adenosyl-L-methionine + 2 H+ + Cobalt-precorrin 2 ⇌ S-Adenosyl-homocysteine + Cobalt-precorrin 3 in the cytosol. Cobalt-precorrin-2 C(20)-methyltransferase (EC 2.1.1.151), encoded by MVOL_RS08635.
- S-Adenosyl-L-methionine + 2-Demethylmenaquinone 8 → S-Adenosyl-homocysteine + H+ + Menaquinone 8 in the cytosol. S-adenosylmethione:2-demethylmenaquinone methyltransferase, no gene assigned.